Glycolysis / Gluconeogenesis in Devosia sp. H5989
Subsystem of KBase model GCF_001185205.1, a genome-scale metabolic model of Devosia sp. H5989. It holds 22 reactions and 35 genes.
The model file names no subsystems; reactions are grouped by the subsystem or pathway that their identifiers have in BiGG, VMH, KEGG or MetaCyc, so a group may be only a fragment of its pathway.

1. ATP:oxaloacetate carboxy-lyase (transphosphorylating;phosphoenolpyruvate-forming), EC 4.1.1.49
   ATP + Oxaloacetate → ADP + CO2 + Phosphoenolpyruvate  (cytosol)
   Genes: XM25_RS20115

2. ATP:pyruvate 2-O-phosphotransferase, EC 2.7.1.40
   ATP + Pyruvate ⇌ ADP + Phosphoenolpyruvate + H+  (cytosol)
   Genes: XM25_RS19270

3. 2-phospho-D-glycerate hydro-lyase (phosphoenolpyruvate-forming), EC 4.2.1.11
   2-Phospho-D-glycerate ⇌ H2O + Phosphoenolpyruvate  (cytosol)
   Genes: XM25_RS06745

4. (S)-Lactate:NAD+ oxidoreductase, EC 1.1.1.27
   NAD + L-Lactate ⇌ NADH + Pyruvate + H+  (cytosol)
   Genes: XM25_RS14875 and XM25_RS13545

5. pyruvate:thiamin diphosphate acetaldehydetransferase (decarboxylating), EC 1.2.4.1, 2.2.1.6, 4.1.1.1
   Pyruvate + TPP + H+ → CO2 + 2-Hydroxyethyl-ThPP  (cytosol)
   Genes: (XM25_RS10830 and XM25_RS10835) or (XM25_RS06725 and XM25_RS06720)

6. 2-(alpha-Hydroxyethyl)thiamine diphosphate:lipoamide, EC 1.2.4.1
   Lipoamide + 2-Hydroxyethyl-ThPP ⇌ TPP + S-Acetyldihydrolipoamide  (cytosol)
   Genes: XM25_RS06725 and XM25_RS06720

7. acetyl-CoA:enzyme N6-(dihydrolipoyl)lysine S-acetyltransferase, EC 2.3.1.12
   Acetyl-CoA + Dihydrolipoamide ⇌ CoA + S-Acetyldihydrolipoamide  (cytosol)
   Genes: XM25_RS06715

8. glycogen synthase (ADPGlc), EC 2.4.1.21
   ADPglucose + glycogen(n-1) ⇌ ADP + Glycogen  (cytosol)
   Genes: XM25_RS11460

9. 2-Phospho-D-glycerate 2,3-phosphomutase, EC 5.4.2.1, 5.4.2.11, 5.4.2.12
   2-Phospho-D-glycerate ⇌ 3-Phosphoglycerate  (cytosol)
   Genes: XM25_RS17710

10. ATP:3-phospho-D-glycerate 1-phosphotransferase, EC 2.7.2.3
   ATP + 3-Phosphoglycerate ⇌ ADP + 1,3-Bisphospho-D-glycerate  (cytosol)
   Genes: XM25_RS03220 and XM25_RS14315

11. D-Glyceraldehyde-3-phosphate:NAD+ oxidoreductase(phosphorylating), EC 1.2.1.12, 1.2.1.59
   NAD + Phosphate + Glyceraldehyde3-phosphate ⇌ NADH + H+ + 1,3-Bisphospho-D-glycerate  (cytosol)
   Genes: XM25_RS14305

12. 3-Phospho-D-glyceroyl phosphate phosphohydrolase, EC 3.6.1.7
   H2O + 1,3-Bisphospho-D-glycerate → Phosphate + H+ + 3-Phosphoglycerate  (cytosol)
   Genes: XM25_RS14815

13. D-Glyceraldehyde-3-phosphate:NADP+ oxidoreductase(phosphorylating), EC 1.2.1.13, 1.2.1.59
   NADPH + H+ + 1,3-Bisphospho-D-glycerate → NADP + Phosphate + Glyceraldehyde3-phosphate  (cytosol)
   Genes: XM25_RS14305

14. D-glyceraldehyde-3-phosphate aldose-ketose-isomerase, EC 5.3.1.1
   Glyceraldehyde3-phosphate ⇌ Glycerone-phosphate  (cytosol)
   Genes: XM25_RS06080

15. Ethanol:NAD+ oxidoreductase, EC 1.1.1.1, 1.1.1.71
   NAD + Ethanol ⇌ NADH + H+ + Acetaldehyde  (cytosol)
   Genes: XM25_RS22245 and XM25_RS08985 and XM25_RS22355 and XM25_RS05140 and XM25_RS14965

16. Acetaldehyde:NAD+ oxidoreductase, EC 1.2.1.3, 1.2.1.5
   H2O + NAD + Acetaldehyde → NADH + Acetate + 2 H+  (cytosol)
   Genes: XM25_RS22150 and XM25_RS18475 and XM25_RS16150 and XM25_RS03520 and XM25_RS03495 and XM25_RS18505 and XM25_RS19205 and XM25_RS22250

17. Acetate:CoA ligase (AMP-forming), EC 6.2.1.1
   ATP + CoA + Acetate ⇌ PPi + AMP + Acetyl-CoA + H+  (cytosol)
   Genes: XM25_RS10625

18. alpha-D-Glucose 1-phosphate 1,6-phosphomutase, EC 5.4.2.2, 5.4.2.5
   Glucose-1-phosphate ⇌ D-glucose-6-phosphate  (cytosol)
   Genes: XM25_RS11455

19. alpha-D-Glucose 6-phosphate ketol-isomerase, EC 5.1.3.15, 5.3.1.9
   D-glucose-6-phosphate ⇌ beta-D-Glucose 6-phosphate  (cytosol)
   Genes: XM25_RS06820

20. beta-D-Glucose 6-phosphate ketol-isomerase, EC 5.3.1.9
   beta-D-Glucose 6-phosphate ⇌ D-fructose-6-phosphate  (cytosol)
   Genes: XM25_RS06820

21. ATP:beta-D-glucose 6-phosphotransferase, EC 2.7.1.1, 2.7.1.2
   ATP + beta-D-Glucose ⇌ ADP + H+ + beta-D-Glucose 6-phosphate  (cytosol)
   Genes: XM25_RS08560

22. D-glucose 1-epimerase, EC 5.1.3.3
   D-Glucose ⇌ beta-D-Glucose  (cytosol)
   Genes: XM25_RS18140